Riboflavin biosynthesis in Baudoinia panamericana UAMH 10762

Class: Cofactor biosynthesis. Proteins placed by automatic annotation (unreviewed entries).

Sub-pathway: 2-hydroxy-3-oxobutyl phosphate from D-ribulose 5-phosphate
Step 1 of 1: 3,4-dihydroxy-2-butanone-4-phosphate synthase (EC 4.1.99.12). Genes: BAUCODRAFT_32403 (M2NGD3)
  D-ribulose 5-phosphate = (2S)-2-hydroxy-3-oxobutyl phosphate + formate + H(+) [RHEA:18457]

Sub-pathway: riboflavin from 2-hydroxy-3-oxobutyl phosphate and 5-amino-6-(D-ribitylamino)uracil
Step 1 of 2: 6,7-dimethyl-8-ribityllumazine synthase (EC 2.5.1.78). Genes: BAUCODRAFT_117780 (M2MJA5)
  (2S)-2-hydroxy-3-oxobutyl phosphate + 5-amino-6-(D-ribitylamino)uracil = 6,7-dimethyl-8-(1-D-ribityl)lumazine + phosphate + 2 H2O + H(+) [RHEA:26152]
